Glycine, serine and threonine metabolism - Cellulomonas fengjieae
KEGG pathway cfen00260
Organism: Cellulomonas fengjieae (Prokaryotes > Bacteria > Actinomycetota > Cellulomonas)
The steps and any description are KEGG's general ones. This genome's genes are matched to them by orthology.
Class: Metabolism > Amino acid metabolism

Serine is derived from 3-phospho-D-glycerate, an intermediate of glycolysis, and glycine is derived from serine. Threonine is an essential amino acid, which animals cannot synthesize. In bacteria and plants, threonine is derived from aspartate.

Threonine biosynthesis, aspartate => homoserine => threonine (module M00018, complete in this genome):
1. L-Aspartate => 4-Phospho-L-aspartate. ATP + L-Aspartate <=> ADP + 4-Phospho-L-aspartate (R00480, EC 2.7.2.4). Catalysed by aspartate kinase: KG102_15630.
2. 4-Phospho-L-aspartate => L-Aspartate 4-semialdehyde. L-Aspartate 4-semialdehyde + Orthophosphate + NADP+ <=> 4-Phospho-L-aspartate + NADPH + H+ (R02291, EC 1.2.1.11). Catalysed by aspartate-semialdehyde dehydrogenase: KG102_15625.
3. L-Aspartate 4-semialdehyde <=> L-Homoserine. L-Homoserine + NAD+ <=> L-Aspartate 4-semialdehyde + NADH + H+ (R01773, EC 1.1.1.3). Catalysed by homoserine dehydrogenase: KG102_03920. Alternatively: L-Homoserine + NADP+ <=> L-Aspartate 4-semialdehyde + NADPH + H+ (R01775, EC 1.1.1.3). Catalysed by homoserine dehydrogenase: KG102_03920.
4. L-Homoserine => O-Phospho-L-homoserine. ATP + L-Homoserine <=> ADP + O-Phospho-L-homoserine (R01771, EC 2.7.1.39). Catalysed by homoserine kinase: KG102_03930.
5. O-Phospho-L-homoserine => L-Threonine. O-Phospho-L-homoserine + H2O <=> L-Threonine + Orthophosphate (R01466, EC 4.2.3.1). Catalysed by threonine synthase: KG102_03925.

Serine biosynthesis, glycerate-3P => serine (module M00020, complete in this genome):
1. 3-Phospho-D-glycerate <=> 3-Phosphonooxypyruvate. 3-Phospho-D-glycerate + NAD+ <=> 3-Phosphonooxypyruvate + NADH + H+ (R01513, EC 1.1.1.95). Catalysed by D-3-phosphoglycerate dehydrogenase / 2-oxoglutarate reductase: serA (KG102_06985).
2. 3-Phosphonooxypyruvate <=> O-Phospho-L-serine. O-Phospho-L-serine + 2-Oxoglutarate <=> 3-Phosphonooxypyruvate + L-Glutamate (R04173, EC 2.6.1.52). Catalysed by phosphoserine aminotransferase: KG102_02525.
3. O-Phospho-L-serine => L-Serine. O-Phospho-L-serine + H2O <=> L-Serine + Orthophosphate (R00582, EC 3.1.3.3). Catalysed by phosphoserine phosphatase: serB (KG102_07570).

Glycine cleavage system (module M00621, complete in this genome):
1. Glycine + Lipoylprotein <=> [Protein]-S8-aminomethyldihydrolipoyllysine + CO2 (R03425, EC 1.4.4.2). Catalysed by glycine cleavage system P protein (glycine dehydrogenase): gcvP (KG102_00375).
2. [Protein]-S8-aminomethyldihydrolipoyllysine + Tetrahydrofolate <=> Dihydrolipoylprotein + 5,10-Methylenetetrahydrofolate + Ammonia (R04125, EC 2.1.2.10). Catalysed by glycine cleavage system T protein (aminomethyltransferase): gcvT (KG102_00380).
3. Dihydrolipoylprotein => Lipoylprotein. Dihydrolipoylprotein + NAD+ <=> Lipoylprotein + NADH + H+ (R03815, EC 1.8.1.4). Catalysed by dihydrolipoyl dehydrogenase: lpdA (KG102_10470).
4. From the substrate of step 2: Glycine + Tetrahydrofolate => Ammonia + 5,10-Methylenetetrahydrofolate. Glycine + Tetrahydrofolate + NAD+ <=> 5,10-Methylenetetrahydrofolate + Ammonia + CO2 + NADH + H+ (R01221, EC 1.4.1.27). Catalysed by glycine cleavage system P protein (glycine dehydrogenase): gcvP; dihydrolipoyl dehydrogenase: lpdA; glycine cleavage system T protein (aminomethyltransferase): gcvT; glycine cleavage system H protein: gcvH (KG102_00385).

Further reactions:
* Glycine <=> L-Serine. 5,10-Methylenetetrahydrofolate + Glycine + H2O <=> Tetrahydrofolate + L-Serine (R00945, EC 2.1.2.1). Catalysed by glycine hydroxymethyltransferase: KG102_12790.
* L-Serine => Pyruvate. L-Serine <=> Pyruvate + Ammonia (R00220, EC 4.3.1.19). Catalysed by threonine dehydratase: KG102_03280.
* L-Serine + L-Homocysteine => L-Cystathionine. L-Serine + L-Homocysteine <=> L-Cystathionine + H2O (R01290, EC 4.2.1.22). Catalysed by cystathionine beta-synthase: KG102_03215.
* Betaine aldehyde => Betaine. Betaine aldehyde + NAD+ + H2O <=> Betaine + NADH + 2 H+ (R02565, EC 1.2.1.8). Catalysed by betaine-aldehyde dehydrogenase: KG102_06570.
* Betaine aldehyde => Betaine. Betaine aldehyde + NADP+ + H2O <=> Betaine + NADPH + 2 H+ (R02566, EC 1.2.1.8). Catalysed by betaine-aldehyde dehydrogenase: KG102_06570.
* L-2,4-Diaminobutanoate => 1,3-Diaminopropane. L-2,4-Diaminobutanoate <=> 1,3-Diaminopropane + CO2 (R07650, EC 4.1.1.86). Catalysed by L-2,4-diaminobutyrate decarboxylase: KG102_16995.
* L-Threonine <=> Glycine. L-Threonine <=> Glycine + Acetaldehyde (R00751, EC 4.1.2.48). Catalysed by threonine aldolase: KG102_08935.
* Glycine <=> L-Allothreonine. L-Allothreonine <=> Glycine + Acetaldehyde (R06171, EC 4.1.2.48). Catalysed by threonine aldolase: KG102_08935.
* L-Threonine => 2-Oxobutanoate. L-Threonine <=> 2-Oxobutanoate + Ammonia (R00996, EC 4.3.1.19). Catalysed by threonine dehydratase: KG102_03280.
* L-Serine => L-Cysteine. L-Serine + Hydrogen sulfide <=> L-Cysteine + H2O (R00891, EC 4.2.1.22). Catalysed by cystathionine beta-synthase: KG102_03215.
* L-Serine => L-Tryptophan. L-Serine + Indoleglycerol phosphate <=> L-Tryptophan + D-Glyceraldehyde 3-phosphate + H2O (R02722, EC 4.2.1.20). Catalysed by tryptophan synthase alpha chain: KG102_07910; tryptophan synthase beta chain: trpB (KG102_07905).
* D-Glycerate => 2-Phospho-D-glycerate. D-Glycerate + ATP <=> 2-Phospho-D-glycerate + ADP (R08572, EC 2.7.1.165). Catalysed by glycerate 2-kinase: KG102_10390.
* 2-Phospho-D-glycerate <=> 3-Phospho-D-glycerate (R01518, EC 5.4.2.11). Catalysed by 2,3-bisphosphoglycerate-dependent phosphoglycerate mutase: KG102_01860.

Modules complete in this genome:
* Serine biosynthesis, glycerate-3P => serine (M00020)
* Threonine biosynthesis, aspartate => homoserine => threonine (M00018)
* Glycine cleavage system (M00621)
